(R)-pantothenate biosynthesis in Streptomyces populi

Class: Cofactor biosynthesis. Proteins placed by automatic annotation (unreviewed entries).

Sub-pathway: (R)-pantoate from 3-methyl-2-oxobutanoate
Step 1 of 2: 3-methyl-2-oxobutanoate hydroxymethyltransferase (EC 2.1.2.11). Genes: panB (CW362_13880, A0A2I0SR04)
  (6R)-5,10-methylene-5,6,7,8-tetrahydrofolate + 3-methyl-2-oxobutanoate + H2O = 2-dehydropantoate + (6S)-5,6,7,8-tetrahydrofolate [RHEA:11824]
Step 2 of 2: 2-dehydropantoate 2-reductase (EC 1.1.1.169). Genes: CW362_29930 (A0A2I0SHK0)
  (R)-pantoate + NADP(+) = 2-dehydropantoate + NADPH + H(+) [RHEA:16233]

Sub-pathway: beta-alanine from L-aspartate
Step 1 of 1: aspartate 1-decarboxylase (EC 4.1.1.11). Genes: panD (CW362_02460, A0A2I0SX38)
  L-aspartate + H(+) = beta-alanine + CO2 [RHEA:19497]

Sub-pathway: (R)-pantothenate from (R)-pantoate and beta-alanine
Step 1 of 1: pantoate--beta-alanine ligase (AMP-forming) (EC 6.3.2.1). Genes: panC (CW362_28235, A0A2I0SIH8)
  (R)-pantoate + beta-alanine + ATP = (R)-pantothenate + AMP + diphosphate + H(+) [RHEA:10912]
